Fatty acid biosynthesis in Thermus arciformis

Class: Lipid metabolism. Proteins placed by automatic annotation (unreviewed entries).

Member: beta-ketoacyl-[acyl-carrier-protein] synthase III (EC 2.3.1.180). Genes: fabH (SAMN04488243_10625, A0A1G7EPC1)
  malonyl-[ACP] + acetyl-CoA + H(+) = 3-oxobutanoyl-[ACP] + CO2 + CoA [RHEA:12080]
Member: 3-oxoacyl-[acyl-carrier-protein] reductase (EC 1.1.1.100). Genes: SAMN04488243_10627 (A0A1G7ENQ4)
  a (3R)-hydroxyacyl-[ACP] + NADP(+) = a 3-oxoacyl-[ACP] + NADPH + H(+) [RHEA:17397]
Member: beta-ketoacyl-[acyl-carrier-protein] synthase I (EC 2.3.1.41); beta-ketoacyl-[acyl-carrier-protein] synthase II (EC 2.3.1.179). Genes: SAMN04488243_10629 (A0A1G7ENW6)
  a fatty acyl-[ACP] + malonyl-[ACP] + H(+) = a 3-oxoacyl-[ACP] + holo-[ACP] + CO2 [RHEA:22836]
  (9Z)-hexadecenoyl-[ACP] + malonyl-[ACP] + H(+) = 3-oxo-(11Z)-octadecenoyl-[ACP] + holo-[ACP] + CO2 [RHEA:55040]
Other members. Genes: acpP (SAMN04488243_10628, A0A1G7ENN1), SAMN04488243_11751 (A0A1G7H4H7)
